Brast05G165200 targets
Brachypodium stacei, PlantRegMap

Method: promoter scan with the factor's binding motif, no further support

Genes with the motif in their promoter (785):
Brast05G000600 Brast09G129200 Brast09G009800 Brast07G079400 Brast10G023600 Brast05G157400 Brast09G014000 Brast03G033600 Brast10G016400 Brast04G118400 Brast06G150700 Brast09G027700 Brast01G326500 Brast04G080800 Brast09G073600 Brast02G360900 Brast05G161600 Brast02G188700 Brast09G086600 Brast09G232200 Brast05G176900 Brast05G206000 Brast02G212900 Brast08G007600 Brast06G209400
Brast04G156200 Brast06G197600 Brast04G160500 Brast09G112200 Brast03G032300 Brast07G133000 Brast07G224800 Brast06G026400 Brast02G389400 Brast03G284300 Brast04G250000 Brast06G072600 Brast06G108300 Brast01G330900 Brast10G165200 Brast06G140600 Brast05G114600 Brast10G069800 Brast09G071500 Brast04G307600 Brast06G131800 Brast04G271100 Brast06G142500 Brast05G049500 Brast01G061900
Brast01G346800 Brast01G125800 Brast04G105400 Brast07G063300 Brast05G024000 Brast03G130600 Brast05G235000 Brast07G244500 Brast02G190100 Brast01G150900 Brast01G105700 Brast01G106600 Brast01G008300 Brast03G217400 Brast02G038300 Brast03G102000 Brast03G191800 Brast08G123900 Brast03G073400 Brast01G071000 Brast04G046700 Brast05G255900 Brast04G329800 Brast09G029200 Brast04G010100
Brast04G073800 Brast02G289200 Brast06G203900 Brast08G115400 Brast09G090200 Brast01G052300 Brast09G233300 Brast02G014800 Brast06G065400 Brast04G180500 Brast08G115900 Brast09G185300 Brast09G181700 Brast10G048300 Brast09G124200 Brast09G086200 Brast01G262900 Brast07G017500 Brast09G084000 Brast08G133700 Brast09G170100 Brast02G212700 Brast02G068500 Brast05G214600 Brast01G119200
Brast02G070900 Brast01G410000 Brast05G228700 Brast03G300100 Brast06G005600 Brast09G070200 Brast01G219900 Brast02G063000 Brast03G288200 Brast05G029000 Brast09G221000 Brast01G301700 Brast02G130700 Brast02G375700 Brast01G396900 Brast06G171800 Brast03G259500 Brast04G225500 Brast06G182800 Brast02G271100 Brast02G312600 Brast03G251700 Brast03G249700 Brast05G109700 Brast02G368100
Brast10G098300 Brast07G241800 Brast10G170700 Brast03G018000 Brast09G262700 Brast09G097700 Brast06G021400 Brast05G212500 Brast04G165100 Brast08G138100 Brast03G306400 Brast07G150500 Brast01G016300 Brast02G209600 Brast05G102600 Brast10G047400 Brast03G005100 Brast03G102800 Brast06G235500 Brast10G155000 Brast04G107700 Brast07G070400 Brast05G002600 Brast04G305300 Brast04G309800
Brast03G156400 Brast09G111700 Brast04G152900 Brast02G235200 Brast08G125500 Brast03G291000 Brast04G183000 Brast01G056600 Brast03G286600 Brast08G075700 Brast06G026300 Brast05G202100 Brast01G235700 Brast01G114500 Brast08G177000 Brast02G088900 Brast06G029500 Brast05G118100 Brast01G268000 Brast10G156100 Brast09G046300 Brast01G360500 Brast10G023100 Brast08G114900 Brast02G174400
Brast10G043900 Brast02G107000 Brast08G099300 Brast06G070000 Brast10G070400 Brast03G176800 Brast08G088300 Brast02G084400 Brast05G020400 Brast09G063700 Brast10G018000 Brast06G208700 Brast01G231200 Brast01G167600 Brast05G164300 Brast05G118900 Brast03G139000 Brast01G063500 Brast03G074900 Brast04G159200 Brast01G345700 Brast07G135400 Brast04G090300 Brast06G123800 Brast02G387200
Brast08G094300 Brast01G268400 Brast07G037800 Brast02G180000 Brast06G178700 Brast09G119500 Brast05G006000 Brast08G096300 Brast09G128400 Brast04G309700 Brast05G257800 Brast05G132300 Brast03G002600 Brast05G243100 Brast03G287800 Brast07G029700 Brast01G245200 Brast10G186300 Brast09G136500 Brast09G029300 Brast09G015000 Brast05G162500 Brast01G402100 Brast03G158200 Brast02G272100
Brast07G199800 Brast03G094700 Brast02G197600 Brast05G300000 Brast03G131300 Brast05G197200 Brast10G194800 Brast01G205800 Brast03G173400 Brast03G073800 Brast03G090800 Brast04G249300 Brast06G093200 Brast08G236100 Brast07G239800 Brast10G155200 Brast04G234100 Brast01G234900 Brast05G201300 Brast05G175900 Brast06G172600 Brast05G246100 Brast06G030400 Brast07G216700 Brast08G213200
Brast03G191900 Brast01G055000 Brast08G182000 Brast08G232600 Brast04G217300 Brast01G041200 Brast03G295300 Brast10G185200 Brast02G385300 Brast07G062600 Brast03G231300 Brast08G003000 Brast03G034400 Brast04G045000 Brast01G168700 Brast02G178200 Brast08G122500 Brast05G277100 Brast06G180200 Brast05G183200 Brast04G259600 Brast03G152600 Brast02G362300 Brast03G022100 Brast02G078800
Brast08G137700 Brast04G257600 Brast09G261600 Brast01G198600 Brast01G187100 Brast04G178500 Brast10G070700 Brast03G139300 Brast09G157800 Brast08G230400 Brast06G126500 Brast09G098500 Brast02G239600 Brast03G137500 Brast02G120100 Brast02G265300 Brast08G064300 Brast03G092800 Brast07G218800 Brast03G020900 Brast09G201100 Brast07G157900 Brast08G102500 Brast03G048500 Brast05G213300
Brast06G161500 Brast08G237500 Brast08G166200 Brast03G213700 Brast03G303800 Brast08G238900 Brast09G167600 Brast02G153600 Brast09G247600 Brast02G123100 Brast03G108400 Brast02G255400 Brast01G291000 Brast02G049300 Brast04G197700 Brast05G261000 Brast02G372500 Brast02G089300 Brast04G222000 Brast01G143200 Brast08G191100 Brast07G164200 Brast10G154000 Brast01G220000 Brast04G184400
Brast05G231100 Brast06G066800 Brast01G389300 Brast09G213600 Brast05G090300 Brast04G292100 Brast10G016800 Brast02G138700 Brast04G196600 Brast02G252600 Brast01G189300 Brast06G079100 Brast09G143100 Brast04G295900 Brast04G068700 Brast03G182400 Brast10G059800 Brast05G284600 Brast06G156000 Brast04G309100 Brast01G002600 Brast02G238400 Brast01G302500 Brast03G222000 Brast03G292000
Brast05G039200 Brast09G079900 Brast09G119800 Brast02G264700 Brast08G050300 Brast01G214900 Brast01G329900 Brast02G143000 Brast07G176800 Brast01G189400 Brast04G079900 Brast06G238900 Brast04G067000 Brast10G167600 Brast07G068600 Brast06G188700 Brast06G053200 Brast08G162000 Brast08G022700 Brast02G256200 Brast06G167900 Brast10G177100 Brast09G256500 Brast05G240700 Brast07G021300
Brast04G153600 Brast01G320900 Brast04G181000 Brast06G032900 Brast08G159700 Brast09G104800 Brast07G211900 Brast08G149800 Brast01G296100 Brast05G124800 Brast01G109500 Brast04G303600 Brast10G042200 Brast09G059700 Brast02G059800 Brast01G070600 Brast03G049600 Brast09G154100 Brast03G220000 Brast02G130200 Brast03G102300 Brast10G102100 Brast02G381300 Brast08G065900 Brast02G357100
Brast03G069400 Brast07G000600 Brast05G298700 Brast02G294300 Brast01G116100 Brast01G101100 Brast03G065500 Brast07G168800 Brast09G146900 Brast03G218600 Brast02G149600 Brast06G170200 Brast08G061000 Brast08G003500 Brast06G014800 Brast05G105900 Brast01G111900 Brast03G084700 Brast04G203700 Brast06G075100 Brast08G025500 Brast04G229900 Brast04G314300 Brast09G119700 Brast02G099000
Brast02G392900 Brast02G065000 Brast10G155900 Brast10G185500 Brast04G312600 Brast06G032700 Brast08G129000 Brast04G131100 Brast09G116800 Brast08G184400 Brast01G111600 Brast02G366600 Brast01G262400 Brast03G151100 Brast02G180200 Brast02G070400 Brast06G063200 Brast08G161200 Brast09G217400 Brast02G125800 Brast04G171300 Brast03G141500 Brast06G215500 Brast01G228000 Brast05G195800
Brast10G188600 Brast07G204900 Brast01G031000 Brast05G197300 Brast08G185800 Brast03G151500 Brast03G210800 Brast09G126000 Brast05G078400 Brast07G219200 Brast10G020400 Brast01G330200 Brast08G079400 Brast05G231500 Brast10G148100 Brast07G048500 Brast03G105300 Brast04G251400 Brast01G308500 Brast02G040400 Brast08G160600 Brast07G174300 Brast01G322900 Brast10G168800 Brast10G145700
Brast06G117300 Brast04G233900 Brast06G178100 Brast02G013400 Brast03G070200 Brast08G193300 Brast02G363700 Brast08G145400 Brast09G158400 Brast03G029900 Brast04G265400 Brast10G010900 Brast01G236300 Brast05G129300 Brast04G087400 Brast08G151600 Brast06G107500 Brast05G098500 Brast07G122400 Brast06G194000 Brast04G003600 Brast03G024700 Brast01G106400 Brast02G090500 Brast08G235700
Brast01G294100 Brast03G045300 Brast02G005900 Brast09G052700 Brast05G242300 Brast02G342800 Brast03G162800 Brast02G267700 Brast05G081500 Brast08G247300 Brast01G410900 Brast03G099900 Brast03G005500 Brast09G198100 Brast06G147100 Brast10G087500 Brast08G193700 Brast08G125600 Brast09G041100 Brast02G218700 Brast09G105800 Brast02G103700 Brast08G140300 Brast08G234500 Brast10G082500
Brast04G298300 Brast01G145900 Brast10G128800 Brast03G137400 Brast03G074100 Brast05G001900 Brast09G043100 Brast04G054400 Brast02G326500 Brast07G002700 Brast09G086700 Brast02G214500 Brast02G370800 Brast03G060500 Brast09G093200 Brast03G162200 Brast03G113200 Brast02G043100 Brast01G351900 Brast02G128700 Brast05G141000 Brast02G098400 Brast07G107700 Brast02G155700 Brast06G180500
Brast05G059200 Brast02G383000 Brast02G224300 Brast09G233400 Brast10G127400 Brast07G165400 Brast01G172000 Brast07G097100 Brast04G204700 Brast02G217700 Brast01G027100 Brast03G167800 Brast10G176000 Brast04G220700 Brast05G013800 Brast03G249200 Brast07G170300 Brast02G294100 Brast03G118200 Brast09G008800 Brast06G139600 Brast10G125800 Brast05G160800 Brast01G083100 Brast02G390300
Brast02G329500 Brast09G013600 Brast02G327600 Brast04G048600 Brast08G134500 Brast05G170000 Brast08G216800 Brast09G260800 Brast06G116000 Brast08G059900 Brast10G174600 Brast02G169100 Brast01G194600 Brast02G254200 Brast02G111900 Brast09G201900 Brast03G294300 Brast07G243400 Brast07G035600 Brast01G024800 Brast04G038600 Brast03G011300 Brast03G278000 Brast02G255800 Brast06G023900
Brast06G088400 Brast05G029100 Brast07G057600 Brast09G241600 Brast06G227000 Brast09G056300 Brast09G001900 Brast02G009500 Brast08G203700 Brast02G358700 Brast09G122700 Brast05G112500 Brast07G089100 Brast10G044200 Brast07G110700 Brast08G139700 Brast03G045200 Brast06G151200 Brast06G108500 Brast05G293800 Brast10G086900 Brast04G138900 Brast01G265400 Brast09G073900 Brast03G079400
Brast02G034600 Brast01G119100 Brast07G153200 Brast02G033500 Brast01G108800 Brast03G246100 Brast05G028400 Brast01G309500 Brast03G206600 Brast06G005400 Brast05G260500 Brast03G053100 Brast02G265100 Brast03G156900 Brast09G060700 Brast05G120400 Brast09G083500 Brast05G026400 Brast03G221900 Brast03G296200 Brast02G025800 Brast05G072400 Brast01G324500 Brast09G000200 Brast04G108100
Brast05G162000 Brast01G347900 Brast05G196400 Brast08G019300 Brast01G200200 Brast04G098800 Brast10G043700 Brast06G239100 Brast05G201000 Brast08G210900 Brast04G040500 Brast01G134400 Brast01G300400 Brast08G137000 Brast03G249000 Brast04G134900 Brast05G068000 Brast01G014000 Brast04G228900 Brast03G031400 Brast10G120800 Brast04G189300 Brast02G142300 Brast01G233900 Brast04G172700
Brast02G133300 Brast02G007500 Brast06G000700 Brast10G101100 Brast07G208700 Brast02G208900 Brast04G326600 Brast09G072000 Brast09G239800 Brast06G124400 Brast04G042700 Brast10G108900 Brast02G143100 Brast09G190000 Brast03G201000 Brast08G047600 Brast09G045900 Brast04G320300 Brast05G008800 Brast04G335800 Brast09G219100 Brast01G369800 Brast09G223300 Brast02G341500 Brast09G173100
Brast06G169800 Brast07G044600 Brast05G235900 Brast10G125600 Brast08G231200 Brast10G048500 Brast09G053900 Brast05G116900 Brast06G129400 Brast06G096900 Brast07G156700 Brast01G303600 Brast05G286700 Brast05G209900 Brast02G041600 Brast08G216700 Brast06G056600 Brast08G232500 Brast10G142000 Brast04G171100 Brast05G150800 Brast08G042400 Brast09G160600 Brast08G011400 Brast04G025600
Brast06G230000 Brast09G250900 Brast03G034800 Brast03G076100 Brast05G089500 Brast02G360200 Brast09G043600 Brast01G321800 Brast05G113500 Brast07G056200 Brast01G160200 Brast06G008400 Brast06G106700 Brast03G221600 Brast04G306600 Brast03G232100 Brast06G087900 Brast08G075600 Brast05G261500 Brast01G081500 Brast03G003900 Brast05G096600 Brast03G276800 Brast08G082300 Brast04G054900
Brast02G246200 Brast01G236500 Brast07G017600 Brast07G238100 Brast04G230300 Brast10G011000 Brast07G015400 Brast02G221200 Brast05G071000 Brast09G126400 Brast02G243700 Brast08G230500 Brast07G080100 Brast06G238100 Brast01G064300 Brast10G148700 Brast05G117500 Brast06G097600 Brast04G239600 Brast07G141700 Brast09G103000 Brast02G056200 Brast04G127700 Brast06G223900 Brast09G012100
Brast04G317600 Brast07G082600 Brast01G341500 Brast05G128400 Brast01G053800 Brast10G053300 Brast03G014700 Brast10G090400 Brast09G066700 Brast04G249700
